Organism: Halomicrobium mukohataei DSM 12286. Proteins placed by automatic annotation (unreviewed entries).

Sub-pathway: AMP from IMP
Step 1 of 2: adenylosuccinate synthase (EC 6.3.4.4). Genes: purA (Hmuk_2175, C7NWS8), purA (Hmuk_0692, C7NZD7)
  IMP + L-aspartate + GTP = N(6)-(1,2-dicarboxyethyl)-AMP + GDP + phosphate + 2 H(+) [RHEA:15753]
Step 2 of 2: adenylosuccinate lyase (EC 4.3.2.2). Genes: Hmuk_3158 (C7P2E8)
  (2S)-2-[5-amino-1-(5-phospho-beta-D-ribosyl)imidazole-4-carboxamido]succinate = 5-amino-1-(5-phospho-beta-D-ribosyl)imidazole-4-carboxamide + fumarate [RHEA:23920]
  N(6)-(1,2-dicarboxyethyl)-AMP = fumarate + AMP [RHEA:16853]

Pathway: AMP biosynthesis via de novo pathway (purine metabolism) in Halomicrobium mukohataei DSM 12286.
